MapMan bin: Cell cycle organisation > DNA replication > preinitiation > DNA topoisomerase (TOP1)
Species: Spirodela polyrhiza
Database: MapMan bin assignment (PLAZA 5.0)
Identifier: 13.2.1.5
Parent bin: Cell cycle organisation > DNA replication > preinitiation

Genes assigned to this bin (1):
- Spipo10G0027000
